# OBART01G04210 targets (part 6 of 7)

Organism: Oryza barthii
Source: PlantRegMap
Method: promoter scan with the factor's binding motif, no further support

Genes with the motif in their promoter, continued:
OBART08G07750, OBART08G07760, OBART08G07780, OBART08G07840, OBART08G07870, OBART08G07890, OBART08G07910, OBART08G07970, OBART08G07990, OBART08G08010, OBART08G08020, OBART08G08050, OBART08G08080, OBART08G08170, OBART08G08210, OBART08G08240, OBART08G08260, OBART08G08270, OBART08G08280, OBART08G08290, OBART08G08310, OBART08G08320, OBART08G08350, OBART08G08360, OBART08G08390,
OBART08G08400, OBART08G08410, OBART08G08420, OBART08G08430, OBART08G08460, OBART08G08470, OBART08G08500, OBART08G08510, OBART08G08530, OBART08G08540, OBART08G08550, OBART08G08580, OBART08G08600, OBART08G08610, OBART08G08630, OBART08G08650, OBART08G08710, OBART08G08720, OBART08G08770, OBART08G08780, OBART08G08820, OBART08G08830, OBART08G08880, OBART08G08930, OBART08G08950,
OBART08G08970, OBART08G08990, OBART08G09010, OBART08G09030, OBART08G09070, OBART08G09080, OBART08G09180, OBART08G09220, OBART08G09260, OBART08G09300, OBART08G09330, OBART08G09340, OBART08G09360, OBART08G09380, OBART08G09420, OBART08G09430, OBART08G09440, OBART08G09460, OBART08G09500, OBART08G09520, OBART08G09540, OBART08G09560, OBART08G09610, OBART08G09640, OBART08G09670,
OBART08G09730, OBART08G09740, OBART08G09750, OBART08G09770, OBART08G09790, OBART08G09830, OBART08G09850, OBART08G09900, OBART08G09930, OBART08G09950, OBART08G09970, OBART08G09990, OBART08G10020, OBART08G10070, OBART08G10080, OBART08G10110, OBART08G10180, OBART08G10240, OBART08G10260, OBART08G10280, OBART08G10300, OBART08G10310, OBART08G10350, OBART08G10370, OBART08G10380,
OBART08G10390, OBART08G10400, OBART08G10440, OBART08G10460, OBART08G10480, OBART08G10490, OBART08G10510, OBART08G10530, OBART08G10560, OBART08G10620, OBART08G10630, OBART08G10650, OBART08G10690, OBART08G10700, OBART08G10710, OBART08G10790, OBART08G10860, OBART08G10870, OBART08G10930, OBART08G11050, OBART08G11060, OBART08G11140, OBART08G11150, OBART08G11160, OBART08G11190,
OBART08G11240, OBART08G11330, OBART08G11360, OBART08G11370, OBART08G11440, OBART08G11460, OBART08G11470, OBART08G11500, OBART08G11510, OBART08G11530, OBART08G11570, OBART08G11580, OBART08G11600, OBART08G11620, OBART08G11630, OBART08G11640, OBART08G11680, OBART08G11720, OBART08G11730, OBART08G11740, OBART08G11790, OBART08G11860, OBART08G11870, OBART08G11920, OBART08G11930,
OBART08G12030, OBART08G12040, OBART08G12090, OBART08G12110, OBART08G12140, OBART08G12200, OBART08G12210, OBART08G12220, OBART08G12240, OBART08G12280, OBART08G12310, OBART08G12370, OBART08G12390, OBART08G12400, OBART08G12420, OBART08G12430, OBART08G12450, OBART08G12510, OBART08G12580, OBART08G12730, OBART08G12780, OBART08G12790, OBART08G12800, OBART08G12830, OBART08G12890,
OBART08G12900, OBART08G13010, OBART08G13030, OBART08G13070, OBART08G13080, OBART08G13090, OBART08G13110, OBART08G13150, OBART08G13160, OBART08G13210, OBART08G13220, OBART08G13230, OBART08G13240, OBART08G13260, OBART08G13290, OBART08G13330, OBART08G13340, OBART08G13350, OBART08G13360, OBART08G13370, OBART08G13410, OBART08G13450, OBART08G13500, OBART08G13530, OBART08G13550,
OBART08G13600, OBART08G13640, OBART08G13670, OBART08G13710, OBART08G13720, OBART08G13740, OBART08G13770, OBART08G13790, OBART08G13850, OBART08G13870, OBART08G13880, OBART08G13930, OBART08G13940, OBART08G13950, OBART08G13970, OBART08G14000, OBART08G14060, OBART08G14070, OBART08G14090, OBART08G14120, OBART08G14130, OBART08G14150, OBART08G14170, OBART08G14190, OBART08G14210,
OBART08G14230, OBART08G14240, OBART08G14250, OBART08G14270, OBART08G14290, OBART08G14350, OBART08G14360, OBART08G14380, OBART08G14400, OBART08G14420, OBART08G14460, OBART08G14470, OBART08G14490, OBART08G14530, OBART08G14560, OBART08G14590, OBART08G14610, OBART08G14660, OBART08G14710, OBART08G14720, OBART08G14740, OBART08G14790, OBART08G14800, OBART08G14810, OBART08G14820,
OBART08G14830, OBART08G14840, OBART08G14860, OBART08G14870, OBART08G14880, OBART08G14900, OBART08G14910, OBART08G14920, OBART08G14940, OBART08G14960, OBART08G15000, OBART08G15010, OBART08G15030, OBART08G15040, OBART08G15070, OBART08G15100, OBART08G15110, OBART08G15170, OBART08G15210, OBART08G15240, OBART08G15250, OBART08G15270, OBART08G15280, OBART08G15290, OBART08G15300,
OBART08G15310, OBART08G15320, OBART08G15330, OBART08G15370, OBART08G15390, OBART08G15410, OBART08G15430, OBART08G15450, OBART08G15460, OBART08G15490, OBART08G15560, OBART08G15600, OBART08G15630, OBART08G15640, OBART08G15650, OBART08G15660, OBART08G15670, OBART08G15680, OBART08G15690, OBART08G15720, OBART08G15730, OBART08G15750, OBART08G15760, OBART08G15770, OBART08G15780,
OBART08G15820, OBART08G15830, OBART08G15850, OBART08G15860, OBART08G15870, OBART08G15890, OBART08G15910, OBART08G15940, OBART08G15990, OBART08G16000, OBART08G16040, OBART08G16050, OBART08G16060, OBART08G16070, OBART08G16080, OBART08G16100, OBART08G16110, OBART08G16130, OBART08G16140, OBART08G16150, OBART08G16180, OBART08G16190, OBART08G16200, OBART08G16230, OBART08G16330,
OBART08G16340, OBART08G16390, OBART08G16440, OBART08G16490, OBART08G16500, OBART08G16520, OBART08G16530, OBART08G16550, OBART08G16570, OBART08G16630, OBART08G16690, OBART08G16730, OBART08G16780, OBART08G16800, OBART08G16810, OBART08G16840, OBART08G16870, OBART08G16880, OBART08G16900, OBART08G16920, OBART08G16930, OBART08G16980, OBART08G17010, OBART08G17050, OBART08G17090,
OBART08G17140, OBART08G17170, OBART08G17190, OBART08G17210, OBART08G17220, OBART08G17240, OBART08G17250, OBART08G17280, OBART08G17300, OBART08G17310, OBART08G17320, OBART08G17330, OBART08G17350, OBART08G17430, OBART08G17460, OBART08G17480, OBART08G17510, OBART08G17520, OBART08G17560, OBART08G17680, OBART08G17690, OBART08G17700, OBART08G17720, OBART08G17750, OBART08G17760,
OBART08G17780, OBART08G17790, OBART08G17800, OBART08G17810, OBART08G17820, OBART08G17840, OBART08G17850, OBART08G17860, OBART08G17940, OBART08G17950, OBART08G17960, OBART08G17970, OBART08G17980, OBART08G17990, OBART08G18040, OBART08G18060, OBART08G18130, OBART08G18140, OBART08G18160, OBART08G18180, OBART08G18250, OBART08G18260, OBART08G18270, OBART08G18290, OBART08G18330,
OBART08G18340, OBART08G18370, OBART08G18430, OBART08G18480, OBART08G18490, OBART08G18500, OBART08G18550, OBART08G18560, OBART08G18600, OBART08G18610, OBART08G18630, OBART08G18640, OBART08G18660, OBART08G18690, OBART08G18700, OBART08G18720, OBART08G18770, OBART08G18790, OBART08G18830, OBART08G18860, OBART08G18870, OBART08G18910, OBART08G18960, OBART08G18980, OBART08G18990,
OBART08G19030, OBART08G19050, OBART08G19090, OBART08G19130, OBART08G19150, OBART08G19190, OBART08G19220, OBART08G19240, OBART08G19280, OBART08G19380, OBART08G19390, OBART08G19410, OBART08G19430, OBART08G19440, OBART08G19460, OBART08G19470, OBART08G19590, OBART08G19610, OBART08G19620, OBART08G19630, OBART08G19660, OBART08G19680, OBART08G19690, OBART08G19700, OBART08G19710,
OBART08G19760, OBART08G19770, OBART08G19780, OBART08G19820, OBART08G19830, OBART08G19850, OBART08G19860, OBART08G19910, OBART08G19940, OBART08G20000, OBART08G20070, OBART08G20080, OBART08G20090, OBART08G20100, OBART08G20110, OBART08G20120, OBART08G20150, OBART08G20170, OBART08G20180, OBART08G20190, OBART08G20210, OBART08G20250, OBART08G20270, OBART08G20290, OBART08G20300,
OBART08G20320, OBART08G20340, OBART08G20390, OBART08G20410, OBART08G20430, OBART08G20470, OBART08G20480, OBART08G20490, OBART08G20530, OBART08G20540, OBART08G20550, OBART08G20560, OBART08G20590, OBART08G20660, OBART08G20690, OBART08G20710, OBART08G20730, OBART08G20740, OBART08G20760, OBART08G20770, OBART08G20780, OBART08G20790, OBART08G20800, OBART08G20810, OBART08G20820,
OBART08G20870, OBART08G20890, OBART08G20940, OBART08G20950, OBART08G20970, OBART08G21030, OBART08G21050, OBART08G21070, OBART08G21090, OBART08G21130, OBART08G21140, OBART08G21160, OBART08G21170, OBART08G21180, OBART08G21250, OBART08G21290, OBART08G21300, OBART08G21310, OBART08G21340, OBART08G21350, OBART08G21360, OBART08G21370, OBART08G21380, OBART08G21390, OBART08G21400,
OBART08G21430, OBART08G21490, OBART08G21520, OBART08G21530, OBART08G21570, OBART08G21590, OBART08G21600, OBART08G21610, OBART08G21640, OBART08G21650, OBART08G21660, OBART08G21700, OBART08G21750, OBART08G21770, OBART08G21780, OBART08G21790, OBART08G21800, OBART08G21830, OBART08G21840, OBART08G21890, OBART08G21900, OBART08G21910, OBART08G21920, OBART08G21930, OBART08G21940,
OBART08G21950, OBART08G21960, OBART08G21970, OBART08G21990, OBART08G22020, OBART08G22060, OBART08G22070, OBART08G22080, OBART08G22100, OBART08G22130, OBART08G22190, OBART08G22230, OBART08G22240, OBART08G22260, OBART08G22310, OBART08G22320, OBART08G22330, OBART08G22340, OBART08G22350, OBART08G22390, OBART08G22410, OBART08G22420, OBART08G22430, OBART08G22440, OBART08G22450,
OBART08G22490, OBART08G22510, OBART08G22520, OBART08G22530, OBART08G22540, OBART08G22550, OBART08G22570, OBART08G22620, OBART08G22690, OBART08G22710, OBART08G22720, OBART08G22760, OBART08G22780, OBART08G22790, OBART08G22810, OBART08G22820, OBART08G22830, OBART08G22920, OBART08G23120, OBART08G23130, OBART08G23140, OBART08G23150, OBART08G23160, OBART08G23170, OBART08G23210,
OBART08G23260, OBART08G23270, OBART08G23290, OBART08G23310, OBART08G23320, OBART08G23330, OBART08G23340, OBART08G23350, OBART08G23360, OBART08G23420, OBART08G23430, OBART08G23460, OBART08G23470, OBART08G23480, OBART08G23490, OBART08G23510, OBART08G23560, OBART08G23580, OBART08G23690, OBART08G23750, OBART08G23800, OBART08G23810, OBART08G23880, OBART08G23890, OBART08G23900,
OBART08G23910, OBART08G23920, OBART08G23930, OBART08G23960, OBART08G23970, OBART08G23980, OBART08G24020, OBART08G24030, OBART08G24050, OBART08G24060, OBART08G24080, OBART09G00040, OBART09G00060, OBART09G00070, OBART09G00080, OBART09G00090, OBART09G00110, OBART09G00130, OBART09G00150, OBART09G00170, OBART09G00210, OBART09G00220, OBART09G00260, OBART09G00280, OBART09G00300,
OBART09G00460, OBART09G00480, OBART09G00510, OBART09G00530, OBART09G00540, OBART09G00550, OBART09G00610, OBART09G00620, OBART09G00640, OBART09G00680, OBART09G00690, OBART09G00710, OBART09G00730, OBART09G00740, OBART09G00750, OBART09G00770, OBART09G00800, OBART09G00830, OBART09G00850, OBART09G00870, OBART09G00920, OBART09G00970, OBART09G01000, OBART09G01040, OBART09G01060,
OBART09G01080, OBART09G01110, OBART09G01120, OBART09G01150, OBART09G01170, OBART09G01190, OBART09G01260, OBART09G01270, OBART09G01280, OBART09G01330, OBART09G01390, OBART09G01400, OBART09G01410, OBART09G01420, OBART09G01430, OBART09G01480, OBART09G01490, OBART09G01510, OBART09G01520, OBART09G01570, OBART09G01580, OBART09G01610, OBART09G01630, OBART09G01660, OBART09G01670,
OBART09G01720, OBART09G01730, OBART09G01750, OBART09G01780, OBART09G01840, OBART09G01860, OBART09G01870, OBART09G01920, OBART09G01940, OBART09G02010, OBART09G02100, OBART09G02110, OBART09G02150, OBART09G02180, OBART09G02230, OBART09G02240, OBART09G02280, OBART09G02290, OBART09G02440, OBART09G02470, OBART09G02480, OBART09G02510, OBART09G02580, OBART09G02590, OBART09G02600,
OBART09G02630, OBART09G02650, OBART09G02660, OBART09G02670, OBART09G02690, OBART09G02720, OBART09G02750, OBART09G02770, OBART09G02830, OBART09G02870, OBART09G02880, OBART09G02890, OBART09G02960, OBART09G03000, OBART09G03010, OBART09G03040, OBART09G03060, OBART09G03130, OBART09G03150, OBART09G03180, OBART09G03200, OBART09G03240, OBART09G03260, OBART09G03270, OBART09G03280,
OBART09G03310, OBART09G03320, OBART09G03410, OBART09G03440, OBART09G03450, OBART09G03470, OBART09G03570, OBART09G03580, OBART09G03590, OBART09G03630, OBART09G03700, OBART09G03730, OBART09G03750, OBART09G03760, OBART09G03770, OBART09G03790, OBART09G03800, OBART09G03810, OBART09G03850, OBART09G03860, OBART09G03880, OBART09G03890, OBART09G03900, OBART09G03910, OBART09G03920,
OBART09G03930, OBART09G04050, OBART09G04100, OBART09G04130, OBART09G04190, OBART09G04210, OBART09G04220, OBART09G04260, OBART09G04280, OBART09G04310, OBART09G04340, OBART09G04350, OBART09G04380, OBART09G04390, OBART09G04400, OBART09G04420, OBART09G04430, OBART09G04450, OBART09G04500, OBART09G04510, OBART09G04550, OBART09G04600, OBART09G04690, OBART09G04740, OBART09G04760,
OBART09G04830, OBART09G04850, OBART09G04860, OBART09G04920, OBART09G04940, OBART09G04950, OBART09G04960, OBART09G04980, OBART09G05020, OBART09G05030, OBART09G05060, OBART09G05150, OBART09G05230, OBART09G05280, OBART09G05300, OBART09G05310, OBART09G05360, OBART09G05390, OBART09G05400, OBART09G05450, OBART09G05470, OBART09G05480, OBART09G05490, OBART09G05500, OBART09G05510,
OBART09G05540, OBART09G05550, OBART09G05560, OBART09G05570, OBART09G05590, OBART09G05620, OBART09G05630, OBART09G05640, OBART09G05650, OBART09G05760, OBART09G05770, OBART09G05800, OBART09G05820, OBART09G05830, OBART09G05910, OBART09G05950, OBART09G05970, OBART09G06060, OBART09G06090, OBART09G06120, OBART09G06130, OBART09G06140, OBART09G06150, OBART09G06160, OBART09G06200,
OBART09G06210, OBART09G06220, OBART09G06240, OBART09G06270, OBART09G06310, OBART09G06330, OBART09G06370, OBART09G06430, OBART09G06650, OBART09G06660, OBART09G06690, OBART09G06710, OBART09G06800, OBART09G06840, OBART09G06850, OBART09G06880, OBART09G07040, OBART09G07050, OBART09G07070, OBART09G07110, OBART09G07150, OBART09G07190, OBART09G07230, OBART09G07260, OBART09G07280,
OBART09G07290, OBART09G07310, OBART09G07320, OBART09G07350, OBART09G07390, OBART09G07410, OBART09G07420, OBART09G07450, OBART09G07460, OBART09G07470, OBART09G07480, OBART09G07500, OBART09G07520, OBART09G07550, OBART09G07580, OBART09G07600, OBART09G07610, OBART09G07710, OBART09G07730, OBART09G07760, OBART09G07790, OBART09G07810, OBART09G07840, OBART09G07850, OBART09G07870,
OBART09G07880, OBART09G07890, OBART09G07900, OBART09G07910, OBART09G07920, OBART09G07930, OBART09G07970, OBART09G08000, OBART09G08030, OBART09G08080, OBART09G08090, OBART09G08100, OBART09G08110, OBART09G08120, OBART09G08130, OBART09G08140, OBART09G08150, OBART09G08160, OBART09G08200, OBART09G08220, OBART09G08290, OBART09G08300, OBART09G08330, OBART09G08360, OBART09G08370,
OBART09G08380, OBART09G08390, OBART09G08410, OBART09G08420, OBART09G08430, OBART09G08510, OBART09G08530, OBART09G08540, OBART09G08550, OBART09G08580, OBART09G08590, OBART09G08640, OBART09G08680, OBART09G08700, OBART09G08720, OBART09G08740, OBART09G08750, OBART09G08760, OBART09G08800, OBART09G08850, OBART09G08860, OBART09G08880, OBART09G08950, OBART09G08960, OBART09G09000,
OBART09G09010, OBART09G09040, OBART09G09050, OBART09G09080, OBART09G09100, OBART09G09130, OBART09G09160, OBART09G09190, OBART09G09220, OBART09G09230, OBART09G09240, OBART09G09260, OBART09G09310, OBART09G09320, OBART09G09330, OBART09G09340, OBART09G09350, OBART09G09380, OBART09G09390, OBART09G09420, OBART09G09450, OBART09G09460, OBART09G09470, OBART09G09490, OBART09G09500,
OBART09G09590, OBART09G09630, OBART09G09670, OBART09G09720, OBART09G09740, OBART09G09770, OBART09G09820, OBART09G09860, OBART09G09880, OBART09G09890, OBART09G09900, OBART09G09940, OBART09G09960, OBART09G10010, OBART09G10020, OBART09G10030, OBART09G10040, OBART09G10060, OBART09G10070, OBART09G10080, OBART09G10090, OBART09G10100, OBART09G10110, OBART09G10140, OBART09G10160,
OBART09G10170, OBART09G10180, OBART09G10190, OBART09G10200, OBART09G10250, OBART09G10260, OBART09G10300, OBART09G10310, OBART09G10340, OBART09G10360, OBART09G10370, OBART09G10410, OBART09G10420, OBART09G10430, OBART09G10450, OBART09G10460, OBART09G10490, OBART09G10500, OBART09G10520, OBART09G10530, OBART09G10540, OBART09G10550, OBART09G10560, OBART09G10570, OBART09G10600,
OBART09G10620, OBART09G10710, OBART09G10720, OBART09G10730, OBART09G10840, OBART09G10850, OBART09G10900, OBART09G10910, OBART09G10920, OBART09G10950, OBART09G10980, OBART09G10990, OBART09G11000, OBART09G11040, OBART09G11050, OBART09G11060, OBART09G11090, OBART09G11110, OBART09G11160, OBART09G11170, OBART09G11180, OBART09G11190, OBART09G11230, OBART09G11250, OBART09G11270,
OBART09G11300, OBART09G11320, OBART09G11330, OBART09G11340, OBART09G11370, OBART09G11380, OBART09G11390, OBART09G11420, OBART09G11430, OBART09G11450, OBART09G11470, OBART09G11480, OBART09G11500, OBART09G11510, OBART09G11530, OBART09G11570, OBART09G11590, OBART09G11600, OBART09G11610, OBART09G11620, OBART09G11630, OBART09G11640, OBART09G11670, OBART09G11700, OBART09G11750,
OBART09G11810, OBART09G11850, OBART09G11870, OBART09G11900, OBART09G11920, OBART09G11950, OBART09G11960, OBART09G11970, OBART09G11990, OBART09G12020, OBART09G12040, OBART09G12050, OBART09G12100, OBART09G12120, OBART09G12140, OBART09G12190, OBART09G12270, OBART09G12330, OBART09G12390, OBART09G12420, OBART09G12470, OBART09G12500, OBART09G12520, OBART09G12610, OBART09G12650,
OBART09G12720, OBART09G12730, OBART09G12850, OBART09G12900, OBART09G12920, OBART09G12930, OBART09G13090, OBART09G13100, OBART09G13130, OBART09G13140, OBART09G13180, OBART09G13200, OBART09G13220, OBART09G13240, OBART09G13250, OBART09G13260, OBART09G13270, OBART09G13280, OBART09G13310, OBART09G13320, OBART09G13340, OBART09G13350, OBART09G13410, OBART09G13420, OBART09G13430,
OBART09G13480, OBART09G13490, OBART09G13500, OBART09G13510, OBART09G13540, OBART09G13590, OBART09G13620, OBART09G13690, OBART09G13700, OBART09G13720, OBART09G13730, OBART09G13740, OBART09G13800, OBART09G13830, OBART09G13840, OBART09G13860, OBART09G13870, OBART09G13900, OBART09G13910, OBART09G13930, OBART09G13950, OBART09G13980, OBART09G14000, OBART09G14050, OBART09G14080,
OBART09G14110, OBART09G14170, OBART09G14220, OBART09G14230, OBART09G14270, OBART09G14290, OBART09G14310, OBART09G14330, OBART09G14360, OBART09G14380, OBART09G14390, OBART09G14470, OBART09G14480, OBART09G14490, OBART09G14510, OBART09G14550, OBART09G14570, OBART09G14580, OBART09G14610, OBART09G14650, OBART09G14660, OBART09G14670, OBART09G14680, OBART09G14700, OBART09G14710,
OBART09G14720, OBART09G14750, OBART09G14760, OBART09G14800, OBART09G14810, OBART09G14820, OBART09G14840, OBART09G14860, OBART09G14870, OBART09G14890, OBART09G14910, OBART09G14960, OBART09G14980, OBART09G15000, OBART09G15020, OBART09G15040, OBART09G15070, OBART09G15090, OBART09G15100, OBART09G15120, OBART09G15140, OBART09G15200, OBART09G15210, OBART09G15250, OBART09G15260,
OBART09G15290, OBART09G15300, OBART09G15310, OBART09G15350, OBART09G15360, OBART09G15370, OBART09G15380, OBART09G15420, OBART09G15430, OBART09G15440, OBART09G15450, OBART09G15460, OBART09G15470, OBART09G15480, OBART09G15500, OBART09G15510, OBART09G15540, OBART09G15550, OBART09G15560, OBART09G15590, OBART09G15600, OBART09G15610, OBART09G15620, OBART09G15630, OBART09G15640,
OBART09G15650, OBART09G15660, OBART09G15670, OBART09G15680, OBART09G15690, OBART09G15700, OBART09G15740, OBART09G15750, OBART09G15760, OBART09G15770, OBART09G15810, OBART09G15820, OBART09G15840, OBART09G15870, OBART09G15900, OBART09G15930, OBART09G15940, OBART09G15970, OBART09G16000, OBART09G16030, OBART09G16040, OBART09G16090, OBART09G16140, OBART09G16170, OBART09G16180,
OBART09G16220, OBART09G16230, OBART09G16250, OBART09G16270, OBART09G16340, OBART09G16360, OBART09G16370, OBART09G16380, OBART09G16410, OBART09G16430, OBART09G16440, OBART09G16450, OBART09G16470, OBART09G16500, OBART09G16520, OBART09G16540, OBART09G16550, OBART09G16590, OBART09G16610, OBART09G16630, OBART09G16640, OBART09G16660, OBART09G16670, OBART09G16690, OBART09G16700,
OBART09G16720, OBART09G16740, OBART09G16760, OBART09G16770, OBART09G16780, OBART09G16800, OBART09G16810, OBART09G16820, OBART09G16830, OBART09G16880, OBART09G16920, OBART09G16930, OBART09G16940, OBART09G16960, OBART09G17000, OBART09G17010, OBART09G17020, OBART09G17030, OBART09G17080, OBART09G17090, OBART09G17100, OBART09G17110, OBART09G17150, OBART09G17200, OBART09G17210,
OBART09G17220, OBART09G17230, OBART09G17240, OBART09G17250, OBART09G17270, OBART09G17280, OBART09G17290, OBART09G17320, OBART09G17330, OBART09G17350, OBART09G17370, OBART09G17440, OBART09G17450, OBART09G17470, OBART09G17480, OBART09G17500, OBART09G17510, OBART09G17540, OBART09G17560, OBART09G17570, OBART09G17580, OBART09G17590, OBART09G17610, OBART09G17620, OBART09G17650,
OBART09G17670, OBART09G17720, OBART09G17740, OBART09G17750, OBART09G17790, OBART09G17830, OBART09G17900, OBART09G17930, OBART09G17940, OBART09G17950, OBART09G17960, OBART09G17990, OBART09G18000, OBART09G18010, OBART09G18020, OBART09G18030, OBART09G18040, OBART09G18080, OBART09G18100, OBART09G18130, OBART09G18140, OBART09G18150, OBART09G18170, OBART09G18190, OBART09G18200,
OBART09G18220, OBART09G18230, OBART09G18240, OBART09G18320, OBART09G18330, OBART09G18370, OBART09G18390, OBART09G18400, OBART09G18460, OBART09G18480, OBART09G18490, OBART09G18560, OBART09G18570, OBART09G18580, OBART09G18600, OBART09G18610, OBART09G18640, OBART09G18660, OBART09G18670, OBART09G18700, OBART09G18740, OBART09G18770, OBART09G18790, OBART09G18820, OBART09G18890,
OBART09G18910, OBART09G18940, OBART09G18960, OBART09G18980, OBART09G19000, OBART09G19040, OBART09G19060, OBART09G19070, OBART09G19080, OBART09G19110, OBART09G19120, OBART09G19130, OBART09G19140, OBART09G19150, OBART09G19170, OBART09G19200, OBART09G19220, OBART09G19240, OBART09G19250, OBART09G19260, OBART09G19290, OBART09G19300, OBART09G19340, OBART09G19360, OBART09G19370,
OBART09G19380, OBART09G19390, OBART09G19410, OBART09G19430, OBART09G19450, OBART09G19500, OBART09G19540, OBART09G19560, OBART09G19580, OBART09G19600, OBART09G19620, OBART09G19640, OBART09G19690, OBART09G19710, OBART09G19730, OBART09G19740, OBART09G19780, OBART09G19790, OBART09G19820, OBART09G19830, OBART09G19840, OBART09G19850, OBART09G19870, OBART09G19880, OBART09G19890,
OBART09G20030, OBART09G20040, OBART09G20070, OBART09G20080, OBART09G20100, OBART09G20110, OBART09G20150, OBART09G20160, OBART09G20260, OBART09G20290, OBART09G20310, OBART09G20320, OBART09G20340, OBART09G20360, OBART09G20370, OBART09G20410, OBART09G20420, OBART09G20460, OBART09G20480, OBART09G20510, OBART09G20560, OBART10G00020, OBART10G00030, OBART10G00050, OBART10G00060,
OBART10G00110, OBART10G00130, OBART10G00200, OBART10G00210, OBART10G00230, OBART10G00250, OBART10G00260, OBART10G00280, OBART10G00360, OBART10G00370, OBART10G00410, OBART10G00460, OBART10G00470, OBART10G00480, OBART10G00500, OBART10G00520, OBART10G00530, OBART10G00620, OBART10G00630, OBART10G00640, OBART10G00650, OBART10G00670, OBART10G00680, OBART10G00690, OBART10G00700,
OBART10G00720, OBART10G00780, OBART10G00820, OBART10G00830, OBART10G00850, OBART10G00860, OBART10G00970, OBART10G00980, OBART10G01000, OBART10G01020, OBART10G01040, OBART10G01060, OBART10G01070, OBART10G01080, OBART10G01120, OBART10G01160, OBART10G01230, OBART10G01320, OBART10G01330, OBART10G01380, OBART10G01620, OBART10G01640, OBART10G01700, OBART10G01740, OBART10G01800,
OBART10G01810, OBART10G01960, OBART10G01990, OBART10G02010, OBART10G02020, OBART10G02030, OBART10G02040, OBART10G02100, OBART10G02110, OBART10G02140, OBART10G02200, OBART10G02240, OBART10G02250, OBART10G02270, OBART10G02280, OBART10G02320, OBART10G02330, OBART10G02370, OBART10G02380, OBART10G02390, OBART10G02400, OBART10G02410, OBART10G02420, OBART10G02430, OBART10G02440,
OBART10G02470, OBART10G02540, OBART10G02550, OBART10G02570, OBART10G02620, OBART10G02630, OBART10G02650, OBART10G02670, OBART10G02680, OBART10G02710, OBART10G02720, OBART10G02740, OBART10G02750, OBART10G02800, OBART10G02810, OBART10G02850, OBART10G02860, OBART10G02890, OBART10G02910, OBART10G02940, OBART10G02950, OBART10G02960, OBART10G03010, OBART10G03060, OBART10G03110,
OBART10G03120, OBART10G03180, OBART10G03250, OBART10G03270, OBART10G03330, OBART10G03340, OBART10G03360, OBART10G03400, OBART10G03410, OBART10G03430, OBART10G03480, OBART10G03500, OBART10G03510, OBART10G03540, OBART10G03570, OBART10G03590, OBART10G03630, OBART10G03640, OBART10G03650, OBART10G03680, OBART10G03700, OBART10G03720, OBART10G03740, OBART10G03750, OBART10G03760,
OBART10G03770, OBART10G03780, OBART10G03820, OBART10G03840, OBART10G03850, OBART10G03920, OBART10G03970, OBART10G04050, OBART10G04070, OBART10G04120, OBART10G04140, OBART10G04160, OBART10G04180, OBART10G04190, OBART10G04250, OBART10G04260, OBART10G04270, OBART10G04350, OBART10G04370, OBART10G04390, OBART10G04400, OBART10G04410, OBART10G04420, OBART10G04490, OBART10G04500,
OBART10G04520, OBART10G04540, OBART10G04590, OBART10G04610, OBART10G04680, OBART10G04710, OBART10G04720, OBART10G04740, OBART10G04750, OBART10G04770, OBART10G04800, OBART10G04980, OBART10G04990, OBART10G05010, OBART10G05170, OBART10G05280, OBART10G05300, OBART10G05310, OBART10G05340, OBART10G05380, OBART10G05390, OBART10G05400, OBART10G05440, OBART10G05510, OBART10G05530,
OBART10G05540, OBART10G05560, OBART10G05610, OBART10G05630, OBART10G05640, OBART10G05650, OBART10G05720, OBART10G05750, OBART10G05780, OBART10G05820, OBART10G05840, OBART10G05850, OBART10G05880, OBART10G05890, OBART10G05910, OBART10G06020, OBART10G06090, OBART10G06110, OBART10G06160, OBART10G06320, OBART10G06370, OBART10G06380, OBART10G06430, OBART10G06520, OBART10G06570,
OBART10G06610, OBART10G06660, OBART10G06670, OBART10G06700, OBART10G06730, OBART10G06780, OBART10G06790, OBART10G06870, OBART10G06880, OBART10G06980, OBART10G07010, OBART10G07040, OBART10G07060, OBART10G07110, OBART10G07120, OBART10G07130, OBART10G07180, OBART10G07210, OBART10G07230, OBART10G07270, OBART10G07280, OBART10G07310, OBART10G07320, OBART10G07370, OBART10G07410,
OBART10G07480, OBART10G07490, OBART10G07500, OBART10G07530, OBART10G07550, OBART10G07570, OBART10G07620, OBART10G07640, OBART10G07660, OBART10G07670, OBART10G07710, OBART10G07720, OBART10G07730, OBART10G07760, OBART10G07800, OBART10G07850, OBART10G07860, OBART10G07870, OBART10G07930, OBART10G07940, OBART10G07980, OBART10G08000, OBART10G08070, OBART10G08090, OBART10G08120,
OBART10G08140, OBART10G08150, OBART10G08160, OBART10G08180, OBART10G08190, OBART10G08210, OBART10G08230, OBART10G08240, OBART10G08250, OBART10G08260, OBART10G08310, OBART10G08330, OBART10G08340, OBART10G08360, OBART10G08430, OBART10G08440, OBART10G08450, OBART10G08460, OBART10G08490, OBART10G08500, OBART10G08510, OBART10G08550, OBART10G08560, OBART10G08570, OBART10G08580,
OBART10G08610, OBART10G08660, OBART10G08670, OBART10G08680, OBART10G08690, OBART10G08710, OBART10G08720, OBART10G08760, OBART10G08770, OBART10G08780, OBART10G08810, OBART10G08820, OBART10G08830, OBART10G08850, OBART10G08870, OBART10G08880, OBART10G08890, OBART10G08900, OBART10G08910, OBART10G08920, OBART10G08930, OBART10G08940, OBART10G08990, OBART10G09000, OBART10G09020,
OBART10G09040, OBART10G09060, OBART10G09080, OBART10G09110, OBART10G09120, OBART10G09130, OBART10G09160, OBART10G09170, OBART10G09190, OBART10G09210, OBART10G09230, OBART10G09240, OBART10G09250, OBART10G09300, OBART10G09370, OBART10G09380, OBART10G09390, OBART10G09450, OBART10G09460, OBART10G09490, OBART10G09510, OBART10G09540, OBART10G09560, OBART10G09610, OBART10G09620,
OBART10G09650, OBART10G09670, OBART10G09730, OBART10G09740, OBART10G09750, OBART10G09780, OBART10G09800, OBART10G09810, OBART10G09820, OBART10G09830, OBART10G09870, OBART10G09880, OBART10G09890, OBART10G09950, OBART10G10000, OBART10G10030, OBART10G10050, OBART10G10060, OBART10G10110, OBART10G10120, OBART10G10140, OBART10G10190, OBART10G10210, OBART10G10250, OBART10G10260,
OBART10G10300, OBART10G10310, OBART10G10360, OBART10G10370, OBART10G10380, OBART10G10390, OBART10G10430, OBART10G10450, OBART10G10480, OBART10G10510, OBART10G10530, OBART10G10540, OBART10G10550, OBART10G10590, OBART10G10600, OBART10G10620, OBART10G10630, OBART10G10640, OBART10G10650, OBART10G10670, OBART10G10680, OBART10G10690, OBART10G10710, OBART10G10750, OBART10G10780,
OBART10G10790, OBART10G10810, OBART10G10840, OBART10G10850, OBART10G10870, OBART10G10880, OBART10G10890, OBART10G10900, OBART10G10910, OBART10G10930, OBART10G10960, OBART10G10970, OBART10G10990, OBART10G11010, OBART10G11020, OBART10G11050, OBART10G11070, OBART10G11080, OBART10G11090, OBART10G11170, OBART10G11180, OBART10G11210, OBART10G11220, OBART10G11250, OBART10G11260,
OBART10G11270, OBART10G11280, OBART10G11290, OBART10G11300, OBART10G11380, OBART10G11390, OBART10G11400, OBART10G11460, OBART10G11480, OBART10G11500, OBART10G11510, OBART10G11520, OBART10G11530, OBART10G11560, OBART10G11590, OBART10G11640, OBART10G11660, OBART10G11670, OBART10G11720, OBART10G11740, OBART10G11760, OBART10G11770, OBART10G11780, OBART10G11790, OBART10G11830,
OBART10G11920, OBART10G11970, OBART10G12040, OBART10G12110, OBART10G12130, OBART10G12140, OBART10G12150, OBART10G12180, OBART10G12190, OBART10G12210, OBART10G12220, OBART10G12240, OBART10G12250, OBART10G12260, OBART10G12270, OBART10G12310, OBART10G12320, OBART10G12340, OBART10G12360, OBART10G12370, OBART10G12390, OBART10G12400, OBART10G12410, OBART10G12430, OBART10G12470,
OBART10G12480, OBART10G12490, OBART10G12510, OBART10G12530, OBART10G12540, OBART10G12570, OBART10G12580, OBART10G12600, OBART10G12620, OBART10G12640, OBART10G12670, OBART10G12680, OBART10G12710, OBART10G12720, OBART10G12780, OBART10G12810, OBART10G12900, OBART10G12910, OBART10G12960, OBART10G12970, OBART10G13000, OBART10G13010, OBART10G13020, OBART10G13030, OBART10G13040,
OBART10G13100, OBART10G13120, OBART10G13140, OBART10G13150, OBART10G13160, OBART10G13170, OBART10G13180, OBART10G13200, OBART10G13250, OBART10G13260, OBART10G13290, OBART10G13310, OBART10G13320, OBART10G13330, OBART10G13340, OBART10G13370, OBART10G13420, OBART10G13430, OBART10G13440, OBART10G13450, OBART10G13490, OBART10G13510, OBART10G13520, OBART10G13570, OBART10G13590,
OBART10G13640, OBART10G13680, OBART10G13690, OBART10G13720, OBART10G13740, OBART10G13760, OBART10G13770, OBART10G13780, OBART10G13800, OBART10G13810, OBART10G13830, OBART10G13840, OBART10G13860, OBART10G13880, OBART10G13890, OBART10G13920, OBART10G13930, OBART10G13950, OBART10G13980, OBART10G14040, OBART10G14060, OBART10G14070, OBART10G14090, OBART10G14100, OBART10G14110,
OBART10G14130, OBART10G14150, OBART10G14200, OBART10G14210, OBART10G14220, OBART10G14230, OBART10G14240, OBART10G14250, OBART10G14280, OBART10G14300, OBART10G14320, OBART10G14340, OBART10G14400, OBART10G14410, OBART10G14420, OBART10G14430, OBART10G14440, OBART10G14500, OBART10G14510, OBART10G14520, OBART10G14540, OBART10G14560, OBART10G14580, OBART10G14620, OBART10G14640
